Fructose and mannose metabolism in Nocardia terpenica IFM 0406
Subsystem of EMBL GEMs Nocardia terpenica IFM 0406, a genome-scale metabolic model of Nocardia terpenica IFM 0406. It holds 3 reactions and 4 genes.
The model file names no subsystems; reactions are grouped by the subsystem or pathway that their identifiers have in BiGG, VMH, KEGG or MetaCyc, so a group may be only a fragment of its pathway.

- D-Fructose 1-phosphate <=> Dihydroxyacetone phosphate + D-Glyceraldehyde in the cytosol. D Fructose 1 phosphate D glyceraldehyde 3 phosphate lyase (EC 4.1.2.13), encoded by WP_067594918.1.
- GTP + H+ + D-Mannose 1-phosphate => GDP-D-mannose + Diphosphate in the cytosol. Mannose 1 phosphate guanylyltransferase (EC 2.7.7.13), encoded by WP_067577110.1.
- NAD+ + D-Sorbitol => D-Fructose + H+ + NADH in the cytosol. D sorbitol dehydrogenase  D fructose producing (EC 1.1.1.15), encoded by WP_067593254.1 or WP_082871791.1.

Genes: WP_067594918.1, WP_067577110.1, WP_067593254.1, WP_082871791.1